Organism: Mariniflexile TRM1-10, genome GCF_003425985.1 (Bacteroidota); 6 of 16 orthologous groups of one pathway present.

- RpoA, DNA-directed RNA polymerase, alpha subunit/40 kD subunit (COG0202): CJ739_RS02235 (WP_117172433.1, 330 aa)
- RpoB, DNA-directed RNA polymerase, beta subunit/140 kD subunit (COG0085): CJ739_RS13370 (WP_117176164.1, 1270 aa)
- RpoC, DNA-directed RNA polymerase, beta' subunit/160 kD subunit (COG0086): CJ739_RS13375 (WP_117176166.1, 1433 aa)
- RpoD, DNA-directed RNA polymerase, sigma subunit (sigma70/sigma32) (COG0568): CJ739_RS02860 (WP_100610046.1, 287 aa), CJ739_RS09910 (WP_117174859.1, 287 aa)
- RpoE, DNA-directed RNA polymerase specialized sigma subunit, sigma24 family (COG1595): CJ739_RS01140 (WP_117172236.1, 182 aa), CJ739_RS01295 (WP_117172263.1, 223 aa), CJ739_RS01635 (WP_117172325.1, 169 aa), CJ739_RS01715 (WP_117172341.1, 174 aa), CJ739_RS01890 (WP_117172372.1, 180 aa), CJ739_RS01920 (WP_117172378.1, 192 aa), CJ739_RS03030 (WP_117172577.1, 180 aa), CJ739_RS03390 (WP_117172644.1, 194 aa), CJ739_RS03700 (WP_117172699.1, 171 aa), CJ739_RS03745 (WP_117172706.1, 176 aa), CJ739_RS03770 (WP_117172711.1, 181 aa), CJ739_RS04085 (WP_117172768.1, 184 aa), CJ739_RS04865 (WP_162880132.1, 184 aa), CJ739_RS04895 (WP_117172994.1, 189 aa), CJ739_RS05225 (WP_117178751.1, 197 aa), CJ739_RS06510 (WP_117173581.1, 182 aa), CJ739_RS06795 (WP_117173681.1, 182 aa), CJ739_RS07075 (WP_117173788.1, 180 aa), CJ739_RS07675 (WP_236951661.1, 131 aa), CJ739_RS08215 (WP_236951629.1, 237 aa), CJ739_RS08655 (WP_117174375.1, 182 aa), CJ739_RS08670 (WP_117174381.1, 173 aa), CJ739_RS09400 (WP_117174652.1, 193 aa), CJ739_RS10640 (WP_117175122.1, 192 aa), CJ739_RS11425 (WP_117175393.1, 169 aa), CJ739_RS12645 (WP_117178958.1, 164 aa), CJ739_RS13450 (WP_117176192.1, 195 aa), CJ739_RS13760 (WP_117176306.1, 179 aa), CJ739_RS14085 (WP_117176413.1, 192 aa), CJ739_RS14630 (WP_117176614.1, 261 aa), CJ739_RS14750 (WP_117176658.1, 200 aa), CJ739_RS14755 (WP_117176660.1, 173 aa), CJ739_RS15210 (WP_117176824.1, 182 aa), CJ739_RS15335 (WP_117176862.1, 198 aa), CJ739_RS15365 (WP_117176874.1, 178 aa), CJ739_RS16610 (WP_117177321.1, 194 aa), CJ739_RS19690 (WP_117178456.1, 183 aa)
- RpoN, DNA-directed RNA polymerase specialized sigma subunit, sigma54 homolog (COG1508): CJ739_RS09455 (WP_117174671.1, 486 aa)
Not found in this genome: RpoE (COG3343), RpoEps (COG5503), RpoF (COG1460), RpoZ (COG1758), FliA (COG1191), RPB5 (COG2012), RPB7 (COG1095), RPB9 (COG1594), RPB11 (COG1761), RPC10 (COG1996)

Pathway or system: RNA polymerase.
